# Bv6_150450_zeyz targets

Organism: Beta vulgaris
Source: PlantRegMap
Method: promoter scan with the factor's binding motif, no further support

Genes with the motif in their promoter (472):
Bv6_147740_tyxg, Bv7_161450_dxky, Bv7_180491z2688, Bv7_178401z2648, Bv5_100450_ygei, Bv5_109710_mfgh, Bv4_079990_duqz, Bv3_062690_frhf, Bv1_011760_gtwy, Bv8_195330_sorc, Bv6_149110_dpky, Bv8_201810_qdzz, Bv2_033270_kaqs, Bv_028101z2912, Bv4_079800_yfga, Bv3_066230_iacd, Bv5_123460_awqj, Bv6_143581z2014, Bv8_198790_fcma, Bv7_174450_prka, Bv_021991z1626, Bv4_095800_rgfa, Bv_003070_zitj, Bv7_177620_jcem, Bv_017371z760,
Bv4_074620_fono, Bv5_101500_mrdf, Bv9_204740_wqnk, Bv1_008730_eygk, Bv8_198540_yocn, Bv6_143860_zgan, Bv2_045880_uyam, Bv7_166291z2512, Bv2_044160_merq, Bv1_022961z321, Bv8_193790_xrnh, Bv1_014060_gwsx, Bv5_119440_etcj, Bv4_085651z1062, Bv5_126260_ftue, Bv3_068020_ojjx, Bv4_087300_efce, Bv_005800_ppiw, Bv7_178370_zkfo, Bv_023721z2006, Bv4_084300_ckkx, Bv_007450_ojfj, Bv3_064910_jhrt, Bv5_123770_zche, Bv3_047980_ftmn,
Bv_037021z5779, Bv8_185120_ngyr, Bv7_156790_fwwi, Bv2_033610_cqxz, Bv6_141400_trjt, Bv5_116990_rsox, Bv_014610_zthk, Bv1_011840_xsqo, Bv2_031010_kwnt, Bv1_005640_zdui, Bv4_087670_eqta, Bv5_120760_hefk, Bv8_192460_rjtm, Bv2_024750_cqqc, Bv3_067220_hrds, Bv4_086871z1090, Bv2_032420_uafc, Bv5_104820_tzky, Bv5_123150_tjpn, Bv7_160200_gxzo, Bv9_219230_nsuf, Bv7_160950_yjzu, Bv9_220520_simc, Bv5_119790_pora, Bv_033261z4401,
Bv7_159160_zgup, Bv5_126460_fsuf, Bv3_057260_qzpk, Bv_041611z8037, Bv7_177920_rjka, Bv8_182450_hisu, Bv_026031z2453, Bv4_085651z1063, Bv7_163910_yxco, Bv7_169370_ujfo, Bv6_127570_zmtd, Bv2_040650_gupr, Bv5_114780_kdtp, Bv1_001800_pxgh, Bv_040700_icha, Bv1_002190_gtmz, Bv3_062680_mdnn, Bv_005911z182, Bv9_202320_aiyj, Bv8_183480_emcq, Bv1_006590_xhte, Bv6_147780_sxrd, Bv_014720_pzck, Bv7_177361z2622, Bv_042661z8869,
Bv1_012650_corr, Bv9_218440_qnyp, Bv8_189990_jkdy, Bv8_183040_oqud, Bv6_131000_xxzs, Bv5_112730_efik, Bv_036471z5549, Bv3_051320_dudg, Bv5_100480_xcnx, Bv_004860_pupn, Bv4_072880_cksm, Bv3_058190_qtqx, Bv4_094151z1200, Bv4_074390_ourj, Bv1_012040_sgry, Bv_018641z985, Bv6_148230_nsuc, Bv_033371z4433, Bv2_039520_zsrx, Bv4_097000_hmgm, Bv6_133510_sywa, Bv9_211850_dgqj, Bv6_134360_tyde, Bv3_058070_ijjg, Bv6_127280_dycw,
Bv4_091750_rown, Bv2_023570_xxaq, Bv9_207840_wmqz, Bv4_081511z977, Bv5_124151z1696, Bv7_162010_thhe, Bv3_066950_itpc, Bv4_084140_rada, Bv5_117740_dzme, Bv7_164080_zgnq, Bv8_195030_xfag, Bv3_066400_kpyc, Bv8_190620_hfmn, Bv9_216180_hmri, Bv2_036920_jsyt, Bv4_089810_apcj, Bv2_042880_ryrq, Bv5_118420_dtwq, Bv_032650_zjtd, Bv6_152940_miai, Bv_004630_emyw, Bv_036001z5352, Bv4_097280_uiny, Bv6_146390_yezp, Bv_032011z3949,
Bv4_095790_kscz, Bv5_111141z1515, Bv7_169030_hqwu, Bv5_109010_kqwg, Bv_004550_dzif, Bv6_129840_ycng, Bv_012080_sqjh, Bv6_141021z1913, Bv_019521z1199, Bv_007880_mscr, Bv_031791z3907, Bv8_201710_zryc, Bv6_136420_wgyk, Bv_015580_efrj, Bv_031861z3929, Bv_030971z3685, Bv8_183100_jmyj, Bv6_133430_gxzr, Bv8_200350_akki, Bv6_137960_fwdt, Bv1_011030_pzmq, Bv9_212580_csmh, Bv5_116420_qdug, Bv2_044900_jizk, Bv3_053520_tywj,
Bv4_082200_aqse, Bv_004381z144, Bv4_077340_doya, Bv6_127440_daxq, Bv3_051820_nxmx, Bv2_043980_ckno, Bv6_142750_smcu, Bv9_207161z3093, Bv2_027080_zdoy, Bv6_141050_tjei, Bv8_181470_emae, Bv_003300_iwmx, Bv9_221250_jhjr, Bv9_223190_cppa, Bv5_102820_sdnn, Bv_020171z1320, Bv2_039190_cqjs, Bv1_018280_keaa, Bv_027311z2736, Bv9_207740_geco, Bv8_188670_muyj, Bv6_153980_hihh, Bv7_159351z2285, Bv9_214770_yxcg, Bv1_014981z221,
Bv3_067720_fihx, Bv2_037310_qqwg, Bv7_159480_mizc, Bv2_041690_josd, Bv_000901z23, Bv3_057210_exji, Bv3_069960_onws, Bv3_058011z741, Bv2_028370_yfeg, Bv9_207161z3094, Bv7_168820_kkpi, Bv_018620_gnsh, Bv4_090960_anhi, Bv5_111441z1529, Bv8_200030_pkyf, Bv5_119840_oyrc, Bv7_178410_sgjn, Bv4_077040_zyrf, Bv4_090590_xxzp, Bv4_091280_sfzp, Bv_027660_dfms, Bv_015940_jrzz, Bv_013140_rqgk, Bv3_067520_ppjj, Bv3_068420_wksi,
Bv6_134880_njof, Bv7_164621z2429, Bv7_173940_axnz, Bv2_041830_atex, Bv5_099420_dudi, Bv2_040300_xrpk, Bv1_016110_ghsy, Bv2_028610_jppd, Bv3_060140_qndu, Bv_040490_jkqa, Bv3_056200_gsfa, Bv6_141040_kmip, Bv2_033200_kokn, Bv_039041z6687, Bv7_173510_kuhu, Bv8_183520_yieu, Bv5_099050_ftxj, Bv4_073430_tehx, Bv4_072490_ozoq, Bv8_199610_iiri, Bv9_211340_ymuh, Bv3_062560_kcar, Bv4_089410_cssp, Bv3_062660_ecfo, Bv5_122340_gsnu,
Bv_030091z3404, Bv3_049060_iyqe, Bv5_111471z1531, Bv_038851z6591, Bv4_076120_zurh, Bv_033531z4487, Bv4_075370_rrhm, Bv4_078550_zkgu, Bv_020910_deuq, Bv6_145681z2107, Bv2_024780_oacf, Bv1_017840_jhfd, Bv_003570_qsqa, Bv4_080230_iiuj, Bv5_126050_qnfy, Bv9_211410_kzca, Bv6_156421z2261, Bv1_001420_jfuq, Bv7_179330_wsxw, Bv_013240_gpfq, Bv1_000840_pchj, Bv7_162520_mfxz, Bv3_061210_auoq, Bv_012731z395, Bv_006040_unrk,
Bv7_165660_efzf, Bv5_115000_exyn, Bv7_178030_xpot, Bv6_137970_zweq, Bv7_162760_yqia, Bv6_131920_ekns, Bv1_012090_ffjk, Bv5_116030_pama, Bv_016591z619, Bv_043041z9237, Bv8_195300_puof, Bv9_214200_rtru, Bv7_178070_ynmu, Bv_030860_twoc, Bv_002071z66, Bv7_179000_xsrk, Bv3_069340_itxk, Bv3_050980_ewna, Bv9_204751z3031, Bv2_030220_eyqr, Bv8_200750_cpfn, Bv9_207780_srxh, Bv6_137800_eycn, Bv3_057820_ywaa, Bv_041421z7924,
Bv6_133520_ayus, Bv5_120530_koad, Bv6_131331z1805, Bv8_190290_tyoi, Bv2_038330_kifu, Bv7_175160_upkn, Bv3_069420_fufw, Bv5_112430_teig, Bv8_182630_efmo, Bv6_135480_ktgm, Bv3_062951z805, Bv3_058080_fkgu, Bv6_140291z1898, Bv1_013630_pcat, Bv6_141080_tcjf, Bv_010230_dhga, Bv4_074930_mers, Bv2_047701z672, Bv7_163820_rrim, Bv_008730_qony, Bv3_053320_ikwd, Bv2_046780_sfha, Bv7_162161z2337, Bv7_159390_suoj, Bv9_207420_eind,
Bv7_179810_aypm, Bv9_213230_caoj, Bv8_198720_xjoi, Bv9_217930_tufz, Bv3_070051z911, Bv_006800_uesk, Bv4_095781z1250, Bv4_088110_efqj, Bv_015760_irkm, Bv1_008300_trzc, Bv2_033240_kpqu, Bv6_156240_ynry, Bv6_132980_satj, Bv2_039360_yzyu, Bv4_084350_erjh, Bv6_139811z1884, Bv5_111760_ejfj, Bv_002070_optq, Bv7_161030_qzxz, Bv5_120840_yshq, Bv4_086860_rxfn, Bv7_157730_wzhn, Bv4_093460_wfhh, Bv6_137530_mjac, Bv9_219400_jqpq,
Bv5_106490_fawt, Bv_022121z1658, Bv9_206700_sciy, Bv_029311z3220, Bv3_049680_rihe, Bv7_164021z2400, Bv6_143610_xptg, Bv1_003360_mzed, Bv2_025570_aetz, Bv1_004050_rawf, Bv2_029290_wqtu, Bv1_009080_uztw, Bv_016441z606, Bv3_063540_gqsc, Bv8_194880_magc, Bv_031711z3882, Bv5_111000_ncra, Bv9_212401z3276, Bv5_101220_gwan, Bv6_135920_agmc, Bv8_180900_cygy, Bv_024351z2093, Bv2_039510_hywu, Bv8_195340_ndws, Bv_042871z9031,
Bv7_161061z2307, Bv_008060_ujgo, Bv_022740_fgwp, Bv8_190460_kyrm, Bv6_139940_wqsk, Bv1_009530_rznm, Bv9_209230_cxpu, Bv1_012880_gzfq, Bv7_169680_ipgy, Bv5_113530_ofgq, Bv5_121000_kpyy, Bv5_107680_opkg, Bv_041001z7672, Bv5_109950_htjp, Bv9_215920_khns, Bv2_030100_xyfu, Bv1_004090_exom, Bv6_127220_napd, Bv2_033230_pjyu, Bv4_096530_ozyh, Bv_024571z2138, Bv2_038881z494, Bv8_185110_tyjs, Bv6_137861z1841, Bv_042620_mksg,
Bv5_111110_ecah, Bv7_175720_xxez, Bv2_042470_ypek, Bv9_216860_tmjz, Bv9_211290_chfe, Bv_034871z4899, Bv4_076940_hnxk, Bv3_062110_yrpi, Bv2_031750_rqdc, Bv1_020940_guem, Bv5_100900_rehy, Bv1_003960_dren, Bv5_112000_gopc, Bv9_206710_cpyz, Bv4_079360_xhxe, Bv4_095090_knhe, Bv3_062340_hpte, Bv7_162780_jhfn, Bv5_116510_aucf, Bv3_061991z794, Bv8_194010_psrm, Bv6_144341z2056, Bv1_011130_tyza, Bv1_003420_ungn, Bv6_148690_cwdk,
Bv3_058950_artk, Bv1_021630_kjnk, Bv4_092370_cxsc, Bv_001491z40, Bv3_051610_zttw, Bv5_098660_quxe, Bv_037811z6127, Bv2_047140_szjp, Bv8_185901z2735, Bv7_177360_rasf, Bv7_158180_jsqu, Bv_012970_tpju, Bv5_098320_mkhi, Bv1_009620_irrt, Bv1_018730_rzfg, Bv7_161911z2332, Bv9_221460_zwrp, Bv7_180451z2686, Bv_019441z1164, Bv9_216920_hwem, Bv5_105440_sokw, Bv8_184770_ifjr, Bv2_038971z499, Bv7_166190_cmyu, Bv4_092300_canj,
Bv4_094410_gszm, Bv8_194060_eeyd, Bv2_036880_ugrg, Bv1_010750_sghe, Bv_004260_grqa, Bv8_188881z2852, Bv_022241z1691, Bv7_180480_gezh, Bv9_226001z3376, Bv5_124610_jfkc, Bv8_192990_fxix, Bv_001851z52, Bv3_057960_gant, Bv8_187910_woqj, Bv2_031280_uige, Bv6_132580_zkyr, Bv_036891z5715, Bv8_198730_khqq, Bv1_010770_rsxc, Bv3_070290_ogqu, Bv3_065920_hxup, Bv_020961z1444
